O-Antigen nucleotide sugar biosynthesis - Corynebacterium choanae
KEGG pathway ccho00541
Organism: Corynebacterium choanae (Prokaryotes > Bacteria > Actinomycetota > Corynebacterium)
The steps and any description are KEGG's general ones. This genome's genes are matched to them by orthology.
Class: Metabolism > Glycan biosynthesis and metabolism

UDP-ManNAcA biosynthesis, UDP-GlcNAc => UDP-ManNAcA (module M01014, complete in this genome):
1) UDP-N-acetyl-alpha-D-glucosamine <=> UDP-N-acetyl-D-mannosamine (R00420, EC 5.1.3.14). Catalysed by UDP-N-acetylglucosamine 2-epimerase (non-hydrolysing): wecB (CCHOA_04115).
2) UDP-N-acetyl-D-mannosamine => UDP-N-acetyl-D-mannosaminouronate. UDP-N-acetyl-D-mannosamine + 2 NAD+ + H2O <=> UDP-N-acetyl-D-mannosaminouronate + 2 NADH + 2 H+ (R03317, EC 1.1.1.336). Catalysed by UDP-N-acetyl-D-mannosaminuronic acid dehydrogenase: wbpA (CCHOA_04150).

dTDP-L-Rha biosynthesis, Glc-1P => dTDP-L-Rha (module M00793, partly present):
1) D-Glucose 1-phosphate => dTDP-glucose. dTTP + D-Glucose 1-phosphate <=> Diphosphate + dTDP-glucose (R02328, EC 2.7.7.24). Catalysed by glucose-1-phosphate thymidylyltransferase: rmlA (CCHOA_10420).
2) dTDP-glucose => dTDP-4-oxo-6-deoxy-D-glucose. dTDP-glucose <=> dTDP-4-oxo-6-deoxy-D-glucose + H2O (R06513, EC 4.2.1.46). Catalysed by dTDP-glucose 4,6-dehydratase: rmlB (CCHOA_10430).
3) dTDP-4-oxo-6-deoxy-D-glucose <=> dTDP-4-dehydro-beta-L-rhamnose (R06514, EC 5.1.3.13). Catalysed by dTDP-4-dehydrorhamnose 3,5-epimerase: rmlC (CCHOA_10425).
4) dTDP-4-dehydro-beta-L-rhamnose => dTDP-L-rhamnose. Reaction R02777. No gene is listed for this step.

Further reactions:
* UDP-glucose => UDP-glucuronate. UDP-glucose + H2O + 2 NAD+ <=> UDP-glucuronate + 2 NADH + 2 H+ (R00286, EC 1.1.1.22). Catalysed by UDPglucose 6-dehydrogenase: tuaD (CCHOA_04120).
* D-Mannose 1-phosphate <=> GDP-mannose. GTP + D-Mannose 1-phosphate <=> Diphosphate + GDP-mannose (R00885, EC 2.7.7.13). Catalysed by mannose-1-phosphate guanylyltransferase: hddC (CCHOA_02435).
* D-Glucose 1-phosphate <=> UDP-glucose. UTP + D-Glucose 1-phosphate <=> Diphosphate + UDP-glucose (R00289, EC 2.7.7.9). Catalysed by UTP--glucose-1-phosphate uridylyltransferase: gtaB (CCHOA_03385).
* N-Acetyl-alpha-D-glucosamine 1-phosphate => UDP-N-acetyl-alpha-D-glucosamine. UTP + N-Acetyl-alpha-D-glucosamine 1-phosphate <=> Diphosphate + UDP-N-acetyl-alpha-D-glucosamine (R00416, EC 2.7.7.23). Catalysed by bifunctional UDP-N-acetylglucosamine pyrophosphorylase / glucosamine-1-phosphate N-acetyltransferase: glmU (CCHOA_03655).

Modules complete in this genome:
* UDP-ManNAcA biosynthesis, UDP-GlcNAc => UDP-ManNAcA (M01014)
